Organism: Labedella phragmitis. Proteins placed by automatic annotation (unreviewed entries).

Sub-pathway: L-homocysteine from S-adenosyl-L-homocysteine
Step 1 of 1: adenosylhomocysteinase (EC 3.13.2.1). Genes: ahcY (ELQ90_15115, A0A3S3YW46)
  S-adenosyl-L-homocysteine + H2O = L-homocysteine + adenosine [RHEA:21708]

Pathway: L-homocysteine biosynthesis (amino-acid biosynthesis) in Labedella phragmitis.
